Organism: Chara braunii
Source: MapMan bin assignment (PLAZA 5.0)

Type-I prenyltransferase heterodimer (2):
CBR_g12691, CBR_g21757

Farnesyl-L-cysteine lyase (2):
CBR_g864, CBR_g8546

MapMan bin: Protein modification > lipidation > Cys-linked prenylation
Identifier: 18.3.2
Parent bin: Protein modification > lipidation
Child terms with annotated genes: Protein modification > lipidation > Cys-linked prenylation > type-I protein prenyltransferase heterodimer (2); Protein modification > lipidation > Cys-linked prenylation > farnesyl-L-cysteine lyase (FLCY) (2)
